# Porphyrin metabolism - Cytobacillus firmus
KEGG pathway cfir00860
Organism: Cytobacillus firmus (Prokaryotes > Bacteria > Bacilli > Cytobacillus)
Genes are placed on KEGG's reference pathway by orthology. The organism may not use every step.
Class: Metabolism > Metabolism of cofactors and vitamins

Porphyrins are a group of chemical compounds with the backbone ring structure consisting of four linked pyrrole units. Metal complexes of porphyrins, as well as those of corrinoids with the one-carbon shorter ring structure, play important biological roles. They include iron-containing heme, magnesium-containing chlorophyll, nickel-containing coenzyme F430 and cobalt-containing cobamide (such as vitamin B12 coenzyme) as shown in this map.

[Heme biosynthesis, bacteria, glutamyl-tRNA => coproporphyrin III => heme (module M00926, complete in this genome)]
1) L-Glutamyl-tRNA(Glu) => (S)-4-Amino-5-oxopentanoate. L-Glutamyl-tRNA(Glu) + NADPH + H+ <=> (S)-4-Amino-5-oxopentanoate + tRNA(Glu) + NADP+ (R04109, EC 1.2.1.70). Catalysed by glutamyl-tRNA reductase: hemA (NAF01_19550).
2) (S)-4-Amino-5-oxopentanoate => 5-Aminolevulinate. 5-Aminolevulinate <=> (S)-4-Amino-5-oxopentanoate (R02272, EC 5.4.3.8). Catalysed by glutamate-1-semialdehyde 2,1-aminomutase: NAF01_05830, hemL (NAF01_19525).
3) 5-Aminolevulinate => Porphobilinogen. 2 5-Aminolevulinate <=> Porphobilinogen + 2 H2O (R00036, EC 4.2.1.24). Catalysed by porphobilinogen synthase: hemB (NAF01_19530).
4) Porphobilinogen => Hydroxymethylbilane. 4 Porphobilinogen + H2O <=> Hydroxymethylbilane + 4 Ammonia (R00084, EC 2.5.1.61). Catalysed by hydroxymethylbilane synthase: hemC (NAF01_19540).
5) Hydroxymethylbilane => Uroporphyrinogen III. Hydroxymethylbilane <=> Uroporphyrinogen III + H2O (R03165, EC 4.2.1.75). Catalysed by uroporphyrinogen-III synthase: NAF01_10385, NAF01_19535.
6) Uroporphyrinogen III => Coproporphyrinogen III. Uroporphyrinogen III <=> Coproporphyrinogen III + 4 CO2 (R03197, EC 4.1.1.37). Catalysed by uroporphyrinogen decarboxylase: hemE (NAF01_06740).
7) Coproporphyrinogen III => Coproporphyrin III. Coproporphyrinogen III + 3 Oxygen <=> Coproporphyrin III + 3 Hydrogen peroxide (R04178, EC 1.3.3.15). Catalysed by protoporphyrinogen/coproporphyrinogen III oxidase: hemG (NAF01_05490), hemY (NAF01_06750).
8) Coproporphyrin III => Fe-coproporphyrin III. Fe-coproporphyrin III + 2 H+ <=> Coproporphyrin III + Fe2+ (R11329, EC 4.99.1.9). Catalysed by protoporphyrin/coproporphyrin ferrochelatase: hemH (NAF01_06745).
9) Fe-coproporphyrin III => Heme. Fe-coproporphyrin III + 2 Hydrogen peroxide <=> Heme + 2 CO2 + 4 H2O (R11522, EC 1.3.98.5). Catalysed by hydrogen peroxide-dependent heme synthase: NAF01_24135.

[Siroheme biosynthesis, glutamyl-tRNA => siroheme (module M00846, complete in this genome)]
1) L-Glutamyl-tRNA(Glu) => (S)-4-Amino-5-oxopentanoate. Reaction R04109 (hemA), as in step 1 of module M00926.
2) (S)-4-Amino-5-oxopentanoate => 5-Aminolevulinate. Reaction R02272 (NAF01_05830, hemL), as in step 2 of module M00926.
3) 5-Aminolevulinate => Porphobilinogen. Reaction R00036 (hemB), as in step 3 of module M00926.
4) Porphobilinogen => Hydroxymethylbilane. Reaction R00084 (hemC), as in step 4 of module M00926.
5) Hydroxymethylbilane => Uroporphyrinogen III. Reaction R03165 (NAF01_10385, NAF01_19535), as in step 5 of module M00926.
6) Uroporphyrinogen III => Precorrin 2. 2 S-Adenosyl-L-methionine + Uroporphyrinogen III <=> 2 S-Adenosyl-L-homocysteine + Precorrin 2 (R03194, EC 2.1.1.107). Catalysed by uroporphyrin-III C-methyltransferase: cobA (NAF01_12525), cobA (NAF01_13935).
7) Precorrin 2 => Sirohydrochlorin. Precorrin 2 + NAD+ <=> Sirohydrochlorin + NADH + H+ (R03947, EC 1.3.1.76). Catalysed by precorrin-2 dehydrogenase: NAF01_12515, NAF01_13940.
8) Sirohydrochlorin => Siroheme. Siroheme + 2 H+ <=> Fe2+ + Sirohydrochlorin (R02864, EC 4.99.1.4). Catalysed by sirohydrochlorin ferrochelatase: NAF01_12520.

[Cobalamin biosynthesis, anaerobic, uroporphyrinogen III => sirohydrochlorin => cobyrinate a,c-diamide (module M00924, partly present)]
1) Uroporphyrinogen III => Precorrin 2. Reaction R03194 (cobA), as in step 6 of module M00846.
2) Precorrin 2 => Sirohydrochlorin. Reaction R03947 (NAF01_12515, NAF01_13940), as in step 7 of module M00846.
3) Sirohydrochlorin => Cobalt-sirohydrochlorin. Sirohydrochlorin + Cobalt ion <=> Cobalt-sirohydrochlorin + 2 H+ (R05807, EC 4.99.1.3). Catalysed by sirohydrochlorin cobaltochelatase: NAF01_13900.
4) Cobalt-sirohydrochlorin => Cobalt-factor III. Cobalt-sirohydrochlorin + S-Adenosyl-L-methionine <=> Cobalt-factor III + S-Adenosyl-L-homocysteine (R05808, EC 2.1.1.151). Catalysed by precorrin-2/cobalt-factor-2 C20-methyltransferase: cobI (NAF01_13960).
5) Cobalt-factor III => Cobalt-precorrin 4. S-Adenosyl-L-methionine + Cobalt-factor III + Reduced acceptor <=> S-Adenosyl-L-homocysteine + Cobalt-precorrin 4 + Acceptor (R11580, EC 2.1.1.272). Catalysed by cobalt-factor III methyltransferase: cobJ (NAF01_13985).
6) Cobalt-precorrin 4 => Cobalt-precorrin 5A. Cobalt-precorrin 4 + S-Adenosyl-L-methionine <=> Cobalt-precorrin 5A + S-Adenosyl-L-homocysteine (R05810, EC 2.1.1.271). Catalysed by precorrin-4/cobalt-precorrin-4 C11-methyltransferase: cobM (NAF01_13955).
7) Cobalt-precorrin 5A => Cobalt-precorrin 5B. Cobalt-precorrin 5A + H2O <=> Cobalt-precorrin 5B + Acetaldehyde (R07772, EC 3.7.1.12). Catalysed by cobalt-precorrin 5A hydrolase: NAF01_13950.
8) Cobalt-precorrin 5B => Cobalt-precorrin 6. Cobalt-precorrin 5B + S-Adenosyl-L-methionine <=> Cobalt-precorrin 6 + S-Adenosyl-L-homocysteine (R07773, EC 2.1.1.195). Catalysed by cobalt-precorrin-5B (C1)-methyltransferase: NAF01_13970.
9) Cobalt-precorrin 6 => Cobalt-dihydro-precorrin 6. Cobalt-precorrin 6 + NADH + H+ <=> Cobalt-dihydro-precorrin 6 + NAD+ (R05812, EC 1.3.1.106). Catalysed by precorrin-6A/cobalt-precorrin-6A reductase: cobK (NAF01_13980).
10) Cobalt-dihydro-precorrin 6 => Cobalt-precorrin 7. Cobalt-dihydro-precorrin 6 + S-Adenosyl-L-methionine <=> Cobalt-precorrin 7 + S-Adenosyl-L-homocysteine + CO2 (R07774, EC 2.1.1.196). Catalysed by precorrin-6B C5,15-methyltransferase / cobalt-precorrin-6B C5,C15-methyltransferase: cbiE (NAF01_13965).
11) Cobalt-precorrin 7 => Cobalt-precorrin 8. Cobalt-precorrin 7 + S-Adenosyl-L-methionine <=> Cobalt-precorrin 8 + S-Adenosyl-L-homocysteine (R07775, EC 2.1.1.289). Catalysed by precorrin-6B C5,15-methyltransferase / cobalt-precorrin-6B C5,C15-methyltransferase: cbiE.
12) Cobalt-precorrin 8 <=> Cobyrinate (R05814, EC 5.4.99.60). Catalysed by precorrin-8X/cobalt-precorrin-8 methylmutase: NAF01_13975.
13) Cobyrinate => Cob(II)yrinate a,c diamide. Cobyrinate + 2 L-Glutamine + 2 ATP + 2 H2O <=> Cob(II)yrinate a,c diamide + 2 L-Glutamate + 2 ADP + 2 Orthophosphate (R05815, EC 6.3.5.11). Catalysed by cobyrinic acid a,c-diamide synthase: NAF01_13945.

[Heme biosynthesis, plants and bacteria, glutamate => heme (module M00121, partly present)]
1) L-Glutamate => L-Glutamyl-tRNA(Glu). Reaction R05578. No gene is listed for this step.
2) L-Glutamyl-tRNA(Glu) => (S)-4-Amino-5-oxopentanoate. Reaction R04109 (hemA), as in step 1 of module M00926.
3) (S)-4-Amino-5-oxopentanoate => 5-Aminolevulinate. Reaction R02272 (NAF01_05830, hemL), as in step 2 of module M00926.
4) 5-Aminolevulinate => Porphobilinogen. Reaction R00036 (hemB), as in step 3 of module M00926.
5) Porphobilinogen => Hydroxymethylbilane. Reaction R00084 (hemC), as in step 4 of module M00926.
6) Hydroxymethylbilane => Uroporphyrinogen III. Reaction R03165 (NAF01_10385, NAF01_19535), as in step 5 of module M00926.
7) Uroporphyrinogen III => Coproporphyrinogen III. Reaction R03197 (hemE), as in step 6 of module M00926.
8) Coproporphyrinogen III => Protoporphyrinogen IX. Coproporphyrinogen III + 2 S-Adenosyl-L-methionine <=> Protoporphyrinogen IX + 2 CO2 + 2 L-Methionine + 2 5'-Deoxyadenosine (R06895, EC 1.3.98.3). Catalysed by oxygen-independent coproporphyrinogen III oxidase: NAF01_06560, hemW (NAF01_18900).
9) Protoporphyrinogen IX => Protoporphyrin. Protoporphyrinogen IX + 3 Oxygen <=> Protoporphyrin + 3 Hydrogen peroxide (R03222, EC 1.3.3.4). Catalysed by protoporphyrinogen/coproporphyrinogen III oxidase: hemG, hemY.
10) Protoporphyrin => Heme. Protoporphyrin + Fe2+ <=> Heme + 2 H+ (R00310, EC 4.98.1.1). Catalysed by protoporphyrin/coproporphyrin ferrochelatase: hemH.

[Cobalamin biosynthesis, cobyrinate a,c-diamide => cobalamin (module M00122, partly present)]
1) Cob(II)yrinate a,c diamide => Adenosyl cobyrinate a,c diamide. 2 ATP + 2 Cob(II)yrinate a,c diamide + [Reduced NADPH---hemoprotein reductase] <=> 2 Triphosphate + 2 Adenosyl cobyrinate a,c diamide + [Oxidized NADPH---hemoprotein reductase] (R12184, EC 2.5.1.17). Catalysed by cob(I)alamin adenosyltransferase: NAF01_01260, NAF01_05865; cob(I)alamin adenosyltransferase: NAF01_13925.
2) Adenosyl cobyrinate a,c diamide => Adenosyl cobyrinate hexaamide. Adenosyl cobyrinate a,c diamide + 4 L-Glutamine + 4 ATP + 4 H2O <=> Adenosyl cobyrinate hexaamide + 4 L-Glutamate + 4 Orthophosphate + 4 ADP (R05225, EC 6.3.5.10). Catalysed by adenosylcobyric acid synthase: NAF01_01240.
3) Adenosyl cobyrinate hexaamide => Adenosyl cobinamide. ATP + Adenosyl cobyrinate hexaamide + (R)-1-Aminopropan-2-ol <=> ADP + Orthophosphate + Adenosyl cobinamide (R07302, EC 6.3.1.10). Catalysed by adenosylcobinamide-phosphate synthase: cbiB (NAF01_01225).
4) Adenosyl cobinamide => Adenosyl cobinamide phosphate. Adenosyl cobinamide + ATP <=> Adenosyl cobinamide phosphate + ADP (R05221, EC 2.7.1.156). Catalysed by adenosylcobinamide kinase / adenosylcobinamide-phosphate guanylyltransferase: NAF01_01235, NAF01_01255. Alternatively: Adenosyl cobinamide + GTP <=> Adenosyl cobinamide phosphate + GDP (R06558, EC 2.7.1.156). Catalysed by adenosylcobinamide kinase / adenosylcobinamide-phosphate guanylyltransferase: NAF01_01235, NAF01_01255.
Alternative to steps 3-4: Adenosyl cobyrinate hexaamide => Adenosyl cobinamide phosphate. Adenosyl cobyrinate hexaamide + D-1-Aminopropan-2-ol O-phosphate + ATP <=> Adenosyl cobinamide phosphate + ADP + Orthophosphate (R06529, EC 6.3.1.10). Catalysed by adenosylcobinamide-phosphate synthase: cbiB.
5) Adenosyl cobinamide phosphate => Adenosine-GDP-cobinamide. Adenosyl cobinamide phosphate + GTP <=> Adenosine-GDP-cobinamide + Diphosphate (R05222, EC 2.7.7.62). Catalysed by adenosylcobinamide kinase / adenosylcobinamide-phosphate guanylyltransferase: NAF01_01235, NAF01_01255.
6) New starting compound: Dimethylbenzimidazole => N1-(5-Phospho-alpha-D-ribosyl)-5,6-dimethylbenzimidazole. Reaction R04148. No gene is listed for this step.
7) N1-(5-Phospho-alpha-D-ribosyl)-5,6-dimethylbenzimidazole => alpha-Ribazole. N1-(5-Phospho-alpha-D-ribosyl)-5,6-dimethylbenzimidazole + H2O <=> alpha-Ribazole + Orthophosphate (R04594, EC 3.1.3.73). Catalysed by alpha-ribazole phosphatase: NAF01_01250.
8) Adenosine-GDP-cobinamide + alpha-Ribazole => Cobamide coenzyme. Cobamide coenzyme + GMP <=> Adenosine-GDP-cobinamide + alpha-Ribazole (R05223, EC 2.7.8.26). Catalysed by adenosylcobinamide-GDP ribazoletransferase: cobS (NAF01_01245).

[Cobalamin biosynthesis, aerobic, uroporphyrinogen III => precorrin 2 => cobyrinate a,c-diamide (module M00925, partly present)]
1) Uroporphyrinogen III => Precorrin 2. Reaction R03194 (cobA), as in step 6 of module M00846.
2) Precorrin 2 => Precorrin 3A. S-Adenosyl-L-methionine + Precorrin 2 <=> S-Adenosyl-L-homocysteine + Precorrin 3A + H+ (R03948, EC 2.1.1.130). Catalysed by precorrin-2/cobalt-factor-2 C20-methyltransferase: cobI.
3) Precorrin 3A => Precorrin 3B. Reaction R05217. No gene is listed for this step.
4) Precorrin 3B => Precorrin 4. Reaction R05180. No gene is listed for this step.
5) Precorrin 4 => Precorrin 5. S-Adenosyl-L-methionine + Precorrin 4 <=> S-Adenosyl-L-homocysteine + Precorrin 5 (R05181, EC 2.1.1.133). Catalysed by precorrin-4/cobalt-precorrin-4 C11-methyltransferase: cobM.
6) Precorrin 5 => Precorrin 6X. Reaction R05219. No gene is listed for this step.
7) Precorrin 6X => Precorrin 6Y. Precorrin 6Y + NADP+ <=> Precorrin 6X + NADPH + H+ (R05150, EC 1.3.1.54). Catalysed by precorrin-6A/cobalt-precorrin-6A reductase: cobK.
8) Precorrin 6Y => Precorrin 8X. 2 S-Adenosyl-L-methionine + Precorrin 6Y <=> 2 S-Adenosyl-L-homocysteine + Precorrin 8X + CO2 (R05149, EC 2.1.1.132). Catalysed by precorrin-6B C5,15-methyltransferase / cobalt-precorrin-6B C5,C15-methyltransferase: cbiE.
9) Precorrin 8X <=> Hydrogenobyrinate (R05177, EC 5.4.99.61). Catalysed by precorrin-8X/cobalt-precorrin-8 methylmutase: NAF01_13975.
10) Hydrogenobyrinate => Hydrogenobyrinate a,c diamide. Hydrogenobyrinate + 2 L-Glutamine + 2 ATP + 2 H2O <=> Hydrogenobyrinate a,c diamide + 2 Orthophosphate + 2 L-Glutamate + 2 ADP (R05224, EC 6.3.5.9). Catalysed by cobyrinic acid a,c-diamide synthase: NAF01_13945.
11) Hydrogenobyrinate a,c diamide => Cob(II)yrinate a,c diamide. Reaction R05227. No gene is listed for this step.

[Further reactions]
Fe-coproporphyrin III => Heme. Fe-coproporphyrin III + 2 S-Adenosyl-L-methionine <=> Heme + 2 CO2 + 2 5'-Deoxyadenosine + 2 L-Methionine (R12002, EC 1.3.98.6). Catalysed by AdoMet-dependent heme synthase: NAF01_07065.
Cob(I)yrinate a,c diamide => Adenosyl cobyrinate a,c diamide. Cob(I)yrinate a,c diamide + ATP <=> Adenosyl cobyrinate a,c diamide + Triphosphate (R05220, EC 2.5.1.17). Catalysed by cob(I)alamin adenosyltransferase: NAF01_01260, NAF01_05865; cob(I)alamin adenosyltransferase: NAF01_13925.
Uroporphyrinogen I => Coproporphyrinogen I. Uroporphyrinogen I <=> Coproporphyrinogen I + 4 CO2 (R04972, EC 4.1.1.37). Catalysed by uroporphyrinogen decarboxylase: hemE.
Heme => Heme O. Heme + H2O + trans,trans-Farnesyl diphosphate <=> Heme O + Diphosphate (R07411, EC 2.5.1.141). Catalysed by heme o synthase: cyoE (NAF01_08460), cyoE (NAF01_14355).
Heme O => Heme A. Heme O + H2O + 2 Acceptor <=> Heme A + 2 Reduced acceptor (R07412, EC 1.17.99.9). Catalysed by heme a synthase: NAF01_07510, NAF01_08455.
Heme => 5-Oxo-delta-bilirubin + Fe2+. Heme + 5 Reduced acceptor + 4 Oxygen <=> 5-Oxo-delta-bilirubin + Fe2+ + Formaldehyde + 5 Acceptor + 4 H2O (R10468, EC 1.14.99.48). Catalysed by heme oxygenase (staphylobilin-producing): NAF01_02335.
Cob(I)alamin => Cobamide coenzyme. ATP + Cob(I)alamin <=> Triphosphate + Cobamide coenzyme (R01492, EC 2.5.1.17). Catalysed by cob(I)alamin adenosyltransferase: NAF01_01260, NAF01_05865; cob(I)alamin adenosyltransferase: NAF01_13925.
L-Threonine O-3-phosphate => D-1-Aminopropan-2-ol O-phosphate. L-Threonine O-3-phosphate <=> D-1-Aminopropan-2-ol O-phosphate + CO2 (R06530, EC 4.1.1.81). Catalysed by threonine-phosphate decarboxylase: cobD (NAF01_01230).
Cobinamide => Adenosyl cobinamide. ATP + Cobinamide <=> Triphosphate + Adenosyl cobinamide (R07268, EC 2.5.1.17). Catalysed by cob(I)alamin adenosyltransferase: NAF01_01260, NAF01_05865; cob(I)alamin adenosyltransferase: NAF01_13925.

[Compounds on the reference map, across all species]
L-Glutamate; Heme; Glycine; L-Threonine; Cobamide coenzyme; 5-Aminolevulinate; Bilirubin; Biliverdin; Cytochrome c; Cob(II)alamin; Siroheme; Cob(I)alamin; Porphobilinogen; Aquacob(III)alamin; Hydroxymethylbilane; Uroporphyrinogen III; Protoporphyrinogen IX; Hemoglobin; Chlorophyllide; Protoporphyrin; Precorrin 2; Uroporphyrin III; 4,5-Dioxopentanoate; Cyanocobalamin; Protochlorophyllide; L-Glutamyl-tRNA(Glu); Transferrin[Fe(II)]2; Dimethylbenzimidazole; Transferrin[Fe(III)]2; (R)-1-Aminopropan-2-ol; Coproporphyrinogen III; Aminoimidazole ribotide; Magnesium protoporphyrin; (S)-4-Amino-5-oxopentanoate; D-1-Aminopropan-2-ol O-phosphate; Magnesium protoporphyrin monomethyl ester; N1-(5-Phospho-alpha-D-ribosyl)-5,6-dimethylbenzimidazole; Chlorophyll a; Chlorophyll b; Uroporphyrinogen I; Uroporphyrin I; Coproporphyrinogen I; Coproporphyrin I; Coproporphyrin III; Precorrin 3A; Cobyrinate; Cobinamide; alpha-Ribazole; Coenzyme F430; Sirohydrochlorin; Apoferritin; Apotransferrin; Oxyhemoglobin; Myoglobin; Cytochrome a; Catalase; Peroxidase; (3Z)-Phycocyanobilin; Bilirubin beta-diglucuronide; L-Urobilinogen; I-Urobilinogen; D-Urobilinogen; L-Urobilin; Urobilin; D-Urobilin; Pheophytin a; Bacteriopheophytin; (3Z)-Phycoerythrobilin; (3Z)-Phytochromobilin; Precorrin 6Y; Precorrin 6X; Hydrogenobyrinate; Precorrin 3B; Precorrin 4; Precorrin 8X; Precorrin 5; Hydrogenobyrinate a,c diamide; Cob(II)yrinate a,c diamide; Cob(I)yrinate a,c diamide; Adenosyl cobyrinate a,c diamide; Adenosyl cobyrinate hexaamide; Adenosyl cobinamide; Adenosyl cobinamide phosphate; Adenosine-GDP-cobinamide; Bacteriochlorophyll a; Bacteriochlorophyll b; Cobalt-sirohydrochlorin; Cobalt-precorrin 4; Cobalt-precorrin 6; Cobalt-dihydro-precorrin 6; Cobalt-precorrin 8; 15,16-Dihydrobiliverdin; 13(1)-Hydroxy-magnesium-protoporphyrin IX 13-monomethyl ester; 13(1)-Oxo-magnesium-protoporphyrin IX 13-monomethyl ester; Divinylprotochlorophyllide; Divinyl chlorophyllide a; Divinylchlorophyll a; Zn-Bacteriochlorophyll a; L-Threonine O-3-phosphate; Fe2+; Fe3+; Heme A; Heme O; Cobalt-precorrin 5A; Cobalt-precorrin 5B; Cobalt-precorrin 7; 7(1)-Hydroxychlorophyllide a; Chlorophyllide b; Cobalt-factor III; Pheophorbide a; Red chlorophyll catabolite; Pyropheophorbide a; Primary fluorescent chlorophyll catabolite; 7(1)-Hydroxychlorophyll a; 3-Vinylbacteriochlorophyllide a; 3-Hydroxyethylbacteriochlorophyllide a; 3-Hydroxyethylchlorophyllide a; Bacteriochlorophyllide a; Bacteriochlorophyllide b; 8-Ethyl-12-methyl-3-vinylbacteriochlorophyllide d; Bacteriochlorophyllide d; Bacteriochlorophyllide c; Bacteriochlorophyll d; Bacteriochlorophyll c; Ferritin; 5-Oxo-delta-bilirubin; Geranylgeranyl bacteriochlorophyllide a; Fe-coproporphyrin III; 8,12-Diethyl-3-vinylbacteriochlorophyllide d; 12-Ethyl-8-propyl-3-vinylbacteriochlorophyllide d; 12-Ethyl-8-isobutyl-3-vinylbacteriochlorophyllide d; 8-Ethyl-12-methylbacteriochlorophyllide d; 8,12-Diethylbacteriochlorophyllide d; 12-Ethyl-8-propylbacteriochlorophyllide d; 12-Ethyl-8-isobutylbacteriochlorophyllide d; Geranylgeranyl bacteriochlorophyllide b; Nickel-sirohydrochlorin; Nickel-sirohydrochlorin a,c-diamide; 15,17(3)-Seco-F430-17(3)-acid; Bacteriochlorophyllide e; Biliverdin-IX-delta; Biliverdin-IX-beta; 5-Hydroxybenzimidazole; 12,18-Didecarboxysiroheme; Dihydro-heme d1; Heme d1; 5-Methoxybenzimidazole; 5-Methoxy-6-methylbenzimidazole

[Modules complete in this genome]
Siroheme biosynthesis, glutamyl-tRNA => siroheme (M00846)
Heme biosynthesis, bacteria, glutamyl-tRNA => coproporphyrin III => heme (M00926)

[Related pathways]
Purine metabolism; Alanine, aspartate and glutamate metabolism; Glycine, serine and threonine metabolism; Riboflavin metabolism
